23S rRNA modification in Parvimonas micra KCOM 1535 ChDC B708

Genome GCF_000800295.1 (Tissierellia); 5 of 12 orthologous groups present.

- RlmH, 23S rRNA pseudoU1915 N3-methylase RlmH (COG1576; EC 2.1.1.177): NW74_RS00615 (WP_041953302.1, 160 aa)
- RlmL, 23S rRNA G2445 N2-methylase RlmL (COG0116; EC 2.1.1.173): NW74_RS01745 (WP_041953583.1, 377 aa)
- RlmN, 23S rRNA A2503 and tRNA A37 adenine C2-methylase RlmN (COG0820; EC 2.1.1.192): NW74_RS05550 (WP_041954320.1, 348 aa)
- RlhA, 23S rRNA C2501 and tRNA U34 5'-hydroxylation protein RlhA/YrrN/YrrO (COG0826): NW74_RS03090 (WP_041953762.1, 409 aa), NW74_RS08160 (WP_254364075.1, 802 aa)
- RluA, 23S rRNA- or tRNA-specific pseudouridine synthase RluA (COG0564; EC 5.4.99.28;EC 5.4.99.29): NW74_RS02720 (WP_041953712.1, 310 aa), NW74_RS06525 (WP_041954565.1, 318 aa)
Not found in this genome: RlmE (COG0293), RlmF (COG3129), RlmJ (COG2961), RlmK (COG1092), RlmM (COG2933), MrnC (COG1939), YhaM (COG3481)
